# Cell cycle organisation > DNA replication > elongation > DNA polymerase delta complex > component POLD4

Organism: Pisum sativum
Source: MapMan bin assignment (PLAZA 5.0)

Genes assigned to this bin (2):
- Psat7g094200
- Psat7g094160

Identifier: 13.2.3.2.4
Parent bin: Cell cycle organisation > DNA replication > elongation > DNA polymerase delta complex
